# Methane metabolism - Halocella sp. SP3-1
KEGG pathway hals00680
Organism: Halocella sp. SP3-1 (Prokaryotes > Bacteria > Clostridia > Halocella)
The steps and any description are KEGG's general ones. This genome's genes are matched to them by orthology.
Class: Metabolism > Energy metabolism

Formaldehyde assimilation, ribulose monophosphate pathway (module M00345, complete in this genome)
Step 1: D-Ribulose 5-phosphate + Formaldehyde <=> D-arabino-Hex-3-ulose 6-phosphate (R05338, EC 4.1.2.43). Catalysed by 3-hexulose-6-phosphate synthase: D7D81_05785.
Step 2: D-arabino-Hex-3-ulose 6-phosphate <=> D-Fructose 6-phosphate (R05339, EC 5.3.1.27). Catalysed by 6-phospho-3-hexuloisomerase: D7D81_05745, hxlB (D7D81_05750), D7D81_05790.
Step 3: D-Fructose 6-phosphate => D-Fructose 1,6-bisphosphate. ATP + D-Fructose 6-phosphate <=> ADP + D-Fructose 1,6-bisphosphate (R00756, EC 2.7.1.11). Catalysed by 6-phosphofructokinase 1: pfkA (D7D81_17295); ATP-dependent phosphofructokinase / diphosphate-dependent phosphofructokinase: D7D81_01075, D7D81_14065.
Step 4: D-Fructose 1,6-bisphosphate <=> D-Glyceraldehyde 3-phosphate. D-Fructose 1,6-bisphosphate <=> Glycerone phosphate + D-Glyceraldehyde 3-phosphate (R01068, EC 4.1.2.13). Catalysed by fructose-bisphosphate aldolase, class II: D7D81_04510, D7D81_06555, D7D81_07835.

Further reactions
* Glycine => L-Serine. 5,10-Methylenetetrahydrofolate + Glycine + H2O <=> Tetrahydrofolate + L-Serine (R00945, EC 2.1.2.1). Catalysed by glycine hydroxymethyltransferase: D7D81_05630.
* 2-Phospho-D-glycerate <=> Phosphoenolpyruvate. 2-Phospho-D-glycerate <=> Phosphoenolpyruvate + H2O (R00658, EC 4.2.1.11). Catalysed by enolase 1/2/3: D7D81_05820.
* Acetate <=> Acetyl phosphate. ATP + Acetate <=> ADP + Acetyl phosphate (R00315, EC 2.7.2.1). Catalysed by acetate kinase: D7D81_12405.
* Acetyl phosphate <=> Acetyl-CoA. Acetyl-CoA + Orthophosphate <=> CoA + Acetyl phosphate (R00230, EC 2.3.1.8). Catalysed by phosphate acetyltransferase: D7D81_12400.
* Acetate <=> Acetyl-CoA. ATP + Acetate + CoA <=> AMP + Diphosphate + Acetyl-CoA (R00235, EC 6.2.1.1). Catalysed by acetyl-CoA synthetase: D7D81_10505.
* Phosphoenolpyruvate => (2R)-O-Phospho-3-sulfolactate. (2R)-O-Phospho-3-sulfolactate <=> Sulfite + Phosphoenolpyruvate (R07476, EC 4.4.1.19). Catalysed by phosphosulfolactate synthase: D7D81_00820.
* (2R)-O-Phospho-3-sulfolactate => (2R)-3-Sulfolactate. (2R)-O-Phospho-3-sulfolactate + H2O <=> (2R)-3-Sulfolactate + Orthophosphate (R05789, EC 3.1.3.71). Catalysed by 2-phosphosulfolactate phosphatase: D7D81_18415.
* D-Fructose 1,6-bisphosphate => D-Fructose 6-phosphate. D-Fructose 1,6-bisphosphate + H2O <=> D-Fructose 6-phosphate + Orthophosphate (R00762, EC 3.1.3.11). Catalysed by fructose-1,6-bisphosphatase II: glpX (D7D81_06485).
* 3-Phospho-D-glycerate => 3-Phosphonooxypyruvate. 3-Phospho-D-glycerate + NAD+ <=> 3-Phosphonooxypyruvate + NADH + H+ (R01513, EC 1.1.1.95). Catalysed by D-3-phosphoglycerate dehydrogenase / 2-oxoglutarate reductase: D7D81_02305, D7D81_12875.
* CO2 <=> CO. CO + H2O + 2 Oxidized ferredoxin <=> CO2 + 2 Reduced ferredoxin + 2 H+ (R07157, EC 1.2.7.4). Catalysed by anaerobic carbon-monoxide dehydrogenase iron sulfur subunit: D7D81_07950; anaerobic carbon-monoxide dehydrogenase catalytic subunit: cooS (D7D81_07270), cooS (D7D81_07945).
* L-Serine => 5,10-Methylenetetrahydromethanopterin. L-Serine + 5,6,7,8-Tetrahydromethanopterin <=> 5,10-Methylenetetrahydromethanopterin + Glycine + H2O (R09099, EC 2.1.2.1). Catalysed by glycine hydroxymethyltransferase: D7D81_05630.
* 2-Phospho-D-glycerate <=> 3-Phospho-D-glycerate (R01518, EC 5.4.2.12). Catalysed by 2,3-bisphosphoglycerate-independent phosphoglycerate mutase: D7D81_05815.
* Methylamine => N-Methyl-L-glutamate. Methylamine + L-Glutamate <=> Ammonia + N-Methyl-L-glutamate (R01586, EC 2.1.1.21). Catalysed by methylamine---glutamate N-methyltransferase subunit C: D7D81_07455.
* D-Fructose 6-phosphate => D-Fructose 1,6-bisphosphate. ADP + D-Fructose 6-phosphate <=> AMP + D-Fructose 1,6-bisphosphate (R05805, EC 2.7.1.146). Catalysed by ADP-dependent phosphofructokinase/glucokinase: D7D81_07845.

Modules complete in this genome
* Formaldehyde assimilation, ribulose monophosphate pathway (M00345)
